Organism: Setaria viridis
Source: MapMan bin assignment (PLAZA 5.0)

Adapter protein (1):
LOC117837069

MapMan bin: Vesicle trafficking > endocytic trafficking > clathrin-independent machinery
Identifier: 22.4.5
Parent bin: Vesicle trafficking > endocytic trafficking
Child terms with annotated genes: Vesicle trafficking > endocytic trafficking > clathrin-independent machinery > adapter protein (Flotillin) (1)
